Protoporphyrin-IX biosynthesis in Tichowtungia aerotolerans

Class: Porphyrin-containing compound metabolism. Proteins placed by automatic annotation (unreviewed entries).

Sub-pathway: 5-aminolevulinate from L-glutamyl-tRNA(Glu)
Step 1 of 2: glutamyl-tRNA reductase (EC 1.2.1.70); precorrin-2 dehydrogenase (EC 1.3.1.76). Genes: hemA (GT409_03765, A0A6P1M430)
  (S)-4-amino-5-oxopentanoate + tRNA(Glu) + NADP(+) = L-glutamyl-tRNA(Glu) + NADPH + H(+) [RHEA:12344]
  precorrin-2 + NAD(+) = sirohydrochlorin + NADH + 2 H(+) [RHEA:15613]
Step 2 of 2: glutamate-1-semialdehyde 2,1-aminomutase (EC 5.4.3.8). Genes: hemL (GT409_14760, A0A6P1MF62)
  (S)-4-amino-5-oxopentanoate = 5-aminolevulinate [RHEA:14265]

Sub-pathway: coproporphyrinogen-III from 5-aminolevulinate
Step 1 of 4: porphobilinogen synthase (EC 4.2.1.24). Genes: hemB (GT409_03750, A0A6P1M1A6)
  2 5-aminolevulinate = porphobilinogen + 2 H2O + H(+) [RHEA:24064]
